Organism: Calamus simplicifolius
Source: MapMan bin assignment (PLAZA 5.0)

Biosynthesis (1):
CALSI_Maker00013555

Perception and signal transduction (5):
CALSI_Maker00037967, CALSI_Maker00032659, CALSI_Maker00033989, CALSI_Maker00031905, CALSI_Maker00036508

Conjugation and degradation (3):
CALSI_Maker00016452, CALSI_Maker00036584, CALSI_Maker00045534

Transport (1):
CALSI_Maker00029882

MapMan bin: Phytohormone action > salicylic acid
Identifier: 11.8
Parent bin: Phytohormone action
Child terms with annotated genes: Phytohormone action > salicylic acid > biosynthesis (1); Phytohormone action > salicylic acid > perception and signal transduction (5); Phytohormone action > salicylic acid > conjugation and degradation (3); Phytohormone action > salicylic acid > transport (1)
